MapMan bin: Cytoskeleton organisation > actin and tubulin folding > CCT chaperonin folding complex > subunit zeta (CCT6)
Species: Ceratophyllum demersum
Database: MapMan bin assignment (PLAZA 5.0)
Identifier: 20.3.1.6
Parent bin: Cytoskeleton organisation > actin and tubulin folding > CCT chaperonin folding complex

Genes assigned to this bin (2):
- CDE05G0458
- CDE05G1773
